XMP biosynthesis via de novo pathway in Caldicoprobacter faecalis

Class: Purine metabolism. Proteins placed by automatic annotation (unreviewed entries).

Sub-pathway: XMP from IMP
Step 1 of 1: IMP dehydrogenase (EC 1.1.1.205). Genes: guaB (SAMN05444406_1074, A0A1I5UF46)
  IMP + NAD(+) + H2O = XMP + NADH + H(+) [RHEA:11708]
